Regulation of pyruvate metabolism

Organism: Danio rerio
Source: Reactome R-DRE-9861718; GO: regulation of small molecule metabolic process (GO:0062012)

Inferred computationally, by protein orthology, from the curated human pathway; names of forms and residue numbers follow that pathway's proteins.

Part of: Pyruvate metabolism
Child pathways:
- Regulation of pyruvate dehydrogenase (PDH) complex

Steps, following the curated links (steps without a link are placed after those that make their inputs):

Step 1: PGAM5 dodecamer dephosphorylates p-S336-ME1
p-S336-ME1 (me1) + H2O → Pi + ME1
Takes place in: cytosol
Catalyst: PGAM5 dodecamer [mitochondrial outer membrane], protein serine/threonine phosphatase activity (EC 3.1.3.16)
Where:
  p-S336-ME1 (me1): with O-phospho-L-serine at 336
  PGAM5 dodecamer = complex of 6 PGAM5 dimer
  PGAM5 dimer = complex of 2 PGAM5
PMID: 31735643, 30705304, 18387606
Next: step 2

Step 2: ME1 tetramerizes
4 ME1 + 4 Mg2+/Mn2+ → ME1 tetramer
Takes place in: cytosol
Where:
  Mg2+/Mn2+ = any of Mg2+, Mn2+
  ME1 tetramer = complex of 2 ME1 dimer
  ME1 dimer = complex of 2 ME1:Mg2+/Mn2+
  ME1:Mg2+/Mn2+ = complex of ME1, Mg2+/Mn2+
PMID: 31735643, 7757881
Leads on, in another pathway, to: ME1 tetramer decarboxylates MAL to PYR (in Pyruvate metabolism); ME1 tetramer decarboxylates OA to PYR (in Pyruvate metabolism)

Step 3: CTLH E3 ligase ubiquitinates LDHA
ubiquitin + LDHA → PolyUb-LDHA (ldha)
Takes place in: cytosol
Catalyst: CTLH E3 ligase, ubiquitin-protein transferase activity (active unit: RMND5A/B:MAEA) (EC 6.3.2.19)
Where:
  ubiquitin = any of RPS27A(1-76), ubc(1-76), UBB(1-76) (uba52), UBB(77-152) (uba52), UBB(153-228) (uba52), ubb(1-76)
  PolyUb-LDHA (ldha): with ubiquitinylated lysine
  CTLH E3 ligase = complex of ARMC8:GID4, RMND5A/B:MAEA, Muskelin:GID8:RANBP9:WDR26
  ARMC8:GID4 = complex of ARMC8, E7FA54
  RMND5A/B:MAEA = complex of maea, rmnd5b
  Muskelin:GID8:RANBP9:WDR26 = complex of mkln1, gid8b, wdr26 (wdr26b), RANBP9
PMID: 34383978, 29911972, 31285494

Step 4: CTLH E3 ligase ubiquitinates PKM-1
ubiquitin + pkma → PolyUb-PKM-1 (pkma)
Takes place in: cytosol
Catalyst: CTLH E3 ligase, ubiquitin-protein transferase activity (active unit: RMND5A/B:MAEA) (EC 6.3.2.19)
Where:
  PolyUb-PKM-1 (pkma): with ubiquitinylated lysine
PMID: 34383978, 29911972, 31285494

Participating genes (sub-pathways included) (31): A0A0N4SUD2, E7FA54, E7FD62, armc8, dlat, dldh, gid8b, gstz1, ldha, maea, me1, mkln1, pdha1a, pdha1b, pdhb, pdhx, pdk1, pdk3a, pdk4, pdp1, pdp2, pdpr, pgam5, pkma, ranbp9, rmnd5b, rps27a, sirt4, uba52, ubc, wdr26b